Organism: Aquitalea magnusonii. Proteins placed by automatic annotation (unreviewed entries).

Sub-pathway: 2-oxobutanoate from L-threonine
Step 1 of 1: threonine ammonia-lyase (EC 4.3.1.19). Genes: ilvA (DFR38_10145, A0A318JM00), ilvA (DLM_1731, A0A3G9GBV7)
  L-threonine = 2-oxobutanoate + NH4(+) [RHEA:22108]

Sub-pathway: L-isoleucine from 2-oxobutanoate
Step 1 of 4: acetolactate synthase (EC 2.2.1.6). Genes: DLM_3732 (A0A0F3KLQ7), DFR38_11437 (A0A318J7L0), DFR38_11436 (A0A318J8K0), DLM_3733 (A0A3G9GRI0)
  2 pyruvate + H(+) = (2S)-2-acetolactate + CO2 [RHEA:25249]
Step 2 of 4: ketol-acid reductoisomerase (NADP(+)) (EC 1.1.1.86); ketol-acid reductoisomerase [NAD(P)(+)] (EC 1.1.1.383). Genes: ilvC (DLM_3731, A0A0F3KLI1)
  (2R)-2,3-dihydroxy-3-methylbutanoate + NADP(+) = (2S)-2-acetolactate + NADPH + H(+) [RHEA:22068]
  (2R,3R)-2,3-dihydroxy-3-methylpentanoate + NADP(+) = (S)-2-ethyl-2-hydroxy-3-oxobutanoate + NADPH + H(+) [RHEA:13493]
Step 3 of 4: dihydroxy-acid dehydratase (EC 4.2.1.9). Genes: ilvD (DFR38_112112, A0A318J9E2)
  (2R)-2,3-dihydroxy-3-methylbutanoate = 3-methyl-2-oxobutanoate + H2O [RHEA:24809]
  (2R,3R)-2,3-dihydroxy-3-methylpentanoate = (S)-3-methyl-2-oxopentanoate + H2O [RHEA:27694]
Step 3 of 4: dihydroxy-acid dehydratase (EC 4.2.1.9). Genes: ilvD (DLM_0456, A0A3G9GEW5)
  (2R,3R)-2,3-dihydroxy-3-methylpentanoate = (S)-3-methyl-2-oxopentanoate + H2O [RHEA:27694]
  (2R)-2,3-dihydroxy-3-methylbutanoate = 3-methyl-2-oxobutanoate + H2O [RHEA:24809]
Step 4 of 4: branched-chain-amino-acid transaminase (EC 2.6.1.42). Genes: ilvE (DLM_2281, A0A3G9GKM6)
  L-leucine + 2-oxoglutarate = 4-methyl-2-oxopentanoate + L-glutamate [RHEA:18321]
  L-valine + 2-oxoglutarate = 3-methyl-2-oxobutanoate + L-glutamate [RHEA:24813]
  L-isoleucine + 2-oxoglutarate = (S)-3-methyl-2-oxopentanoate + L-glutamate [RHEA:24801]
Step 4 of 4: branched-chain-amino-acid transaminase (EC 2.6.1.42). Genes: ilvE (DFR38_10765, A0A318JEM0)
  L-isoleucine + 2-oxoglutarate = (S)-3-methyl-2-oxopentanoate + L-glutamate [RHEA:24801]
  L-leucine + 2-oxoglutarate = 4-methyl-2-oxopentanoate + L-glutamate [RHEA:18321]
  L-valine + 2-oxoglutarate = 3-methyl-2-oxobutanoate + L-glutamate [RHEA:24813]

Not placed at a step:
Other members. Genes: ilvC (DFR38_11435, A0A318JT56)

Pathway: L-isoleucine biosynthesis (amino-acid biosynthesis) in Aquitalea magnusonii.
